Organism: Rhabdobacter roseus. Proteins placed by automatic annotation (unreviewed entries).

Member: tRNA-guanosine(34) preQ1 transglycosylase (EC 2.4.2.29). Genes: tgt (HNQ92_003136, A0A840TXR4)
  7-aminomethyl-7-carbaguanine + guanosine(34) in tRNA = 7-aminomethyl-7-carbaguanosine(34) in tRNA + guanine [RHEA:24104]
Member: S-adenosylmethionine:tRNA ribosyltransferase-isomerase (EC 2.4.99.17). Genes: queA (HNQ92_000643, A0A840TLT7), queA (HNQ92_003323, A0A840TQJ0)
  7-aminomethyl-7-carbaguanosine(34) in tRNA + S-adenosyl-L-methionine = epoxyqueuosine(34) in tRNA + adenine + L-methionine + 2 H(+) [RHEA:32155]
Member: epoxyqueuosine reductase (EC 1.17.99.6). Genes: queG (HNQ92_004496, A0A840TPS8)
  epoxyqueuosine(34) in tRNA + AH2 = queuosine(34) in tRNA + A + H2O [RHEA:32159]

Pathway: tRNA-queuosine biosynthesis (trna modification) in Rhabdobacter roseus.
